One subsystem of EMBL GEMs Brevibacillus massiliensis, a genome-scale metabolic model of Brevibacillus massiliensis: 3 reactions and 7 genes.
The model file names no subsystems; reactions are grouped by the subsystem or pathway that their identifiers have in BiGG, VMH, KEGG or MetaCyc, so a group may be only a fragment of its pathway.

1. Isobutyryl-CoA mutase, EC 5.4.99.13
   Butanoyl-CoA ⇌ Isobutyryl-CoA  (cytosol)
   Genes: WP_019122874.1 and WP_019122875.1

2. Inositol 2-dehydrogenase, EC 1.1.1.18
   Myo-Inositol + NAD+ → H+ + NADH + 2-Inosose  (cytosol)
   Genes: WP_019119594.1

3. 3-oxoacid CoA-transferase (Succinyl-CoA: acetoacetate), EC 2.8.3.5
   Acetoacetate + Succinyl-CoA → Acetoacetyl-CoA + Succinate  (cytosol)
   Genes: WP_019122277.1 or (WP_019121302.1 and WP_019121303.1) or (WP_019121303.1 and WP_019122277.1) or (WP_019122277.1 and WP_035287404.1)

Subsystem: Central Metabolism